Organism: Knoellia locipacati. Proteins placed by automatic annotation (unreviewed entries).

Member: glycine hydroxymethyltransferase (EC 2.1.2.1). Genes: glyA (KLO01_22970, A0A512T225)
  (6R)-5,10-methylene-5,6,7,8-tetrahydrofolate + glycine + H2O = (6S)-5,6,7,8-tetrahydrofolate + L-serine [RHEA:15481]
Member: methylenetetrahydrofolate reductase (NADH) (EC 1.5.1.54); methylenetetrahydrofolate reductase [NAD(P)H] (EC 1.5.1.20). Genes: KLO01_31030 (A0A512T4A7)
  (6S)-5-methyl-5,6,7,8-tetrahydrofolate + NAD(+) = (6R)-5,10-methylene-5,6,7,8-tetrahydrofolate + NADH + H(+) [RHEA:19821]
Member: formate--tetrahydrofolate ligase (EC 6.3.4.3). Genes: fhs (KLO01_27170, A0A512T363)
  (6S)-5,6,7,8-tetrahydrofolate + formate + ATP = (6R)-10-formyltetrahydrofolate + ADP + phosphate [RHEA:20221]
Member: methylenetetrahydrofolate dehydrogenase (NADP(+)) (EC 1.5.1.5); methenyltetrahydrofolate cyclohydrolase (EC 3.5.4.9). Genes: folD (KLO01_04690, A0A512SWT1)
  (6R)-5,10-methylene-5,6,7,8-tetrahydrofolate + NADP(+) = (6R)-5,10-methenyltetrahydrofolate + NADPH [RHEA:22812]
  (6R)-5,10-methenyltetrahydrofolate + H2O = (6R)-10-formyltetrahydrofolate + H(+) [RHEA:23700]

Pathway: tetrahydrofolate interconversion (one-carbon metabolism) in Knoellia locipacati.
